Organism: Zea mays Oh43
Source: MaizeGDB_E2P2_Oh43 E2P2 pathway table (computationally predicted pathway/genome database)

Reactions in order:
1. 3-methyl-2-oxobutanoate + a [BCAA dehydrogenase E2 protein] N6-lipoyl-L-lysine + H+ => an [apo BCAA dehydrogenase E2 protein] N6-S-[2-methylpropanoyl]dihydrolipoyl-L-lysine + CO2 (EC 1.2.4.4)
   enzyme: 3-methyl-2-oxobutanoate dehydrogenase (2-methylpropanoyl-transferring), encoded by Zm00039ab070390, Zm00039ab110600, Zm00039ab118250, Zm00039ab132390, Zm00039ab253830, Zm00039ab309490, Zm00039ab347930, Zm00039ab417750, Zm00039ab427540
   follows step 3
2. an [apo BCAA dehydrogenase E2 protein] N6-S-[2-methylpropanoyl]dihydrolipoyl-L-lysine + coenzyme A => isobutanoyl-CoA + an [apo BCAA dehydrogenase E2 protein] N6-dihydrolipoyl-L-lysine (EC 2.3.1.168)
   enzyme: dihydrolipoyllysine-residue (2-methylpropanoyl)transferase, encoded by Zm00039ab131920
3. an [apo BCAA dehydrogenase E2 protein] N6-dihydrolipoyl-L-lysine + NAD+ <=> a [BCAA dehydrogenase E2 protein] N6-lipoyl-L-lysine + NADH + H+ (EC 1.8.1.4)
   enzyme: dihydrolipoyl dehydrogenase, encoded by Zm00039ab132390, Zm00039ab347930, Zm00039ab348290, Zm00039ab352970

Genes (12): Zm00039ab070390, Zm00039ab110600, Zm00039ab118250, Zm00039ab132390, Zm00039ab253830, Zm00039ab309490, Zm00039ab347930, Zm00039ab417750, Zm00039ab427540, Zm00039ab131920, Zm00039ab348290, Zm00039ab352970

The pathway described above is: 2-oxoisovalerate decarboxylation to isobutanoyl-CoA

Identifier: PWY-5046
Synonyms: branched-chain α-keto acid dehydrogenase system; branched-chain α-keto acid dehydrogenase complex; branched-chain 2-oxo acid dehydrogenase complex; branched-chain 2-oxo acid dehydrogenase system
Pathway class: Respiration
Evidence in the reference record: computational

Summary (from the reference record of this pathway):
General information: Branched-chain α-keto acid dehydrogenase, also known as BCKDH, is a mitochondrial multienzyme complex that catalyzes the oxidative decarboxylation of branched-chain α-keto acids, which are the result of the deamination of branched-chain amino acids, such as L-leucine, L-isoleucine and L-valine (see superpathway of leucine, valine, and isoleucine biosynthesis). BCKDH is composed of three catalytic units: (i) a branched-chain α-keto acid decarboxylase, also refered to as E1 subunit (EC 1.2.4.4). This subunit is itself composed of two types of subunits: E1α and E1β; (ii) a dihydrolipoyl transacylase, E2 (EC 2.3.1.168), which was shown to form a 24-mer core with octagonal symmetry [PMID 10933498]; and (iii) a dihydrolipoyl dehydrogenase E3 (EC 1.8.1.4).
